Carbohydrate metabolism > oxidative pentose phosphate pathway > non-oxidative phase > ribose 5-phosphate isomerase
Triticum aestivum, MapMan bin assignment (PLAZA 5.0)

Identifier: 3.9.2.1
Parent bin: Carbohydrate metabolism > oxidative pentose phosphate pathway > non-oxidative phase

Genes assigned to this bin (5):
LOC123052694 LOC123053042 LOC123135816 LOC123143347 LOC123188559
